Glycerol degradation via glycerol kinase pathway in Halogranum rubrum

Class: Polyol metabolism. Proteins placed by automatic annotation (unreviewed entries).

Sub-pathway: sn-glycerol 3-phosphate from glycerol
Step 1 of 1: glycerol kinase (EC 2.7.1.30). Genes: glpK (SAMN04487950_4354, A0A1I4J2K9)
  glycerol + ATP = sn-glycerol 3-phosphate + ADP + H(+) [RHEA:21644]

Sub-pathway: glycerone phosphate from sn-glycerol 3-phosphate (anaerobic route)
Step 1 of 1: glycerol-3-phosphate dehydrogenase (EC 1.1.5.3). Genes: SAMN04487950_4353 (A0A1I4J2K6)
  a quinone + sn-glycerol 3-phosphate = dihydroxyacetone phosphate + a quinol [RHEA:18977]
